Organism: Brevibacillus laterosporus LMG 15441. Proteins placed by automatic annotation (unreviewed entries).

Member: tRNA (guanine(46)-N(7))-methyltransferase (EC 2.1.1.33). Genes: trmB (BRLA_c039510, A0A075R8P5)
  guanosine(46) in tRNA + S-adenosyl-L-methionine = N(7)-methylguanosine(46) in tRNA + S-adenosyl-L-homocysteine [RHEA:42708]

Pathway: N(7)-methylguanine-tRNA biosynthesis (trna modification) in Brevibacillus laterosporus LMG 15441.
